Valine, leucine and isoleucine degradation in Listeria innocua serovar 6a (strain CLIP 11262)
Subsystem of Path2Models BMID000000141186, a genome-scale metabolic model of Listeria innocua serovar 6a (strain CLIP 11262). It holds 20 reactions and 12 genes.
The model assigns no subsystems; reactions are grouped by the KEGG pathway of their KEGG reaction, so a group may be only a fragment of its pathway. Arrows are two-way because the pipeline did not curate directions.

reaction | equation | compartment | EC | gene rule | PMID
MNXR2982_i: acetyl-CoA:acetoacetyl-CoA C-acetyltransferase (thioester-hydrolysing, carboxymethyl-forming) | H(+) + CoA + (3S)-3-hydroxy-3-methylglutaryl-CoA(5-) <=> acetoacetyl-CoA(4-) + H2O + acetyl-CoA(4-) | intracellular | 2.3.3.10, 4.1.3.5 | LIN_RS07415 | -
MNXR341_i: Acetyl-CoA:acetyl-CoA C-acetyltransferase | CoA + acetoacetyl-CoA(4-) <=> 2 acetyl-CoA(4-) | intracellular | 2.3.1.16, 2.3.1.9 | LIN_RS07410 | -
MNXR60443_i: R07599 | 2 H(+) + 3-methyl-2-oxobutanoate + Thiamine diphosphate <=> CO(2) + 2-Methyl-1-hydroxypropyl-TPP | intracellular | 1.2.4.4 | LIN_RS07190 or LIN_RS07195 | -
MNXR60444_i: R07600 | H(+) + [Dihydrolipoyllysine-residue (2-methylpropanoyl)transferase] S-(2-methylpropanoyl)dihydrolipoyllysine + Thiamine diphosphate <=> 2-Methyl-1-hydroxypropyl-TPP + Enzyme N6-(lipoyl)lysine | intracellular | 1.2.4.4 | LIN_RS07190 or LIN_RS07195 | -
MNXR60456_i: enzyme N6-(dihydrolipoyl)lysine:NAD+ oxidoreductase | H(+) + NADH(2-) + Enzyme N6-(lipoyl)lysine <=> dihydrolipoylprotein + NAD(+) | intracellular | 1.8.1.4 | lpdA or lpdA or LIN_RS07190 or LIN_RS07195 or LIN_RS07200 or pdhA or LIN_RS05335 or LIN_RS05340 | -
MNXR59455_i: (S)-2-methylbutanoyl-CoA:enzyme N6-(dihydrolipoyl)lysine S-(2-methylbutanoyl)transferase | dihydrolipoylprotein + 2-methylbutanoyl-CoA <=> CoA + [Dihydrolipoyllysine-residue (2-methylpropanoyl)transferase] S-(2-methylbutanoyl)dihydrolipoyllysine | intracellular | 2.3.1.168 | LIN_RS07200 or lpdA or lpdA or LIN_RS07190 or LIN_RS07195 | -
MNXR60448_i: R07604 | H(+) + [Dihydrolipoyllysine-residue (2-methylpropanoyl)transferase] S-(2-methylbutanoyl)dihydrolipoyllysine + Thiamine diphosphate <=> 2-Methyl-1-hydroxybutyl-TPP + Enzyme N6-(lipoyl)lysine | intracellular | 1.2.4.4 | LIN_RS07190 or LIN_RS07195 or lpdA or lpdA or LIN_RS07200 | -
MNXR60447_i: R07603 | 2 H(+) + (S)-3-methyl-2-oxovalerate + Thiamine diphosphate <=> CO(2) + 2-Methyl-1-hydroxybutyl-TPP | intracellular | 1.2.4.4 | LIN_RS07190 or LIN_RS07195 or lpdA or lpdA or LIN_RS07200 | -
MNXR3609_i: (S)-Methylmalonate semialdehyde:NAD+ oxidoreductase (CoA-propanoylating) | CoA + NAD(+) + (S)-methylmalonate semialdehyde <=> NADH(2-) + CO(2) + propionyl-CoA(4-) | intracellular | 1.2.1.27 | iolA | -
MNXR60445_i: R07601 | 2 H(+) + 4-methyl-2-oxopentanoate + Thiamine diphosphate <=> CO(2) + 3-Methyl-1-hydroxybutyl-TPP | intracellular | 1.2.4.4 | LIN_RS07190 or LIN_RS07195 | -
MNXR60446_i: R07602 | H(+) + [Dihydrolipoyllysine-residue (2-methylpropanoyl)transferase] S-(3-methylbutanoyl)dihydrolipoyllysine + Thiamine diphosphate <=> 3-Methyl-1-hydroxybutyl-TPP + Enzyme N6-(lipoyl)lysine | intracellular | 1.2.4.4 | LIN_RS07190 or LIN_RS07195 | -
MNXR2960_i: 3-Hydroxy-2-methylpropanoate:NAD+ oxidoreductase | 3-hydroxy-2-isobutyrate + NAD(+) <=> H(+) + NADH(2-) + (S)-methylmalonate semialdehyde | intracellular | 1.1.1.31, 1.1.1.35 | LIN_RS05130 | -
MNXR5732_i: L-leucine:NAD+ oxidoreductase (deaminating) | H(+) + NADH(2-) + NH4(+) + 4-methyl-2-oxopentanoate <=> L-leucine zwitterion + H2O + NAD(+) | intracellular | 1.4.1.9 | LIN_RS04995 | -
MNXR31792_i: L-Leucine:2-oxoglutarate aminotransferase | 4-methyl-2-oxopentanoate + L-glutamate <=> L-leucine zwitterion + 2-oxoglutarate | intracellular | 2.6.1.42, 2.6.1.6, 2.6.1.67 | LIN_RS04995 | -
MNXR32586_i: L-Valine:2-oxoglutarate aminotransferase | 3-methyl-2-oxobutanoate + L-glutamate <=> L-valine zwitterion + 2-oxoglutarate | intracellular | 2.6.1.42, 2.6.1.6 | LIN_RS04995 | -
MNXR31743_i: L-Isoleucine:2-oxoglutarate aminotransferase | 2-oxoglutarate + L-isoleucine zwitterion <=> (S)-3-methyl-2-oxovalerate + L-glutamate | intracellular | 2.6.1.42, 2.6.1.67 | LIN_RS04995 | -
MNXR5949_i: L-Isoleucine:oxygen oxidoreductase (deaminating) | H2O + L-isoleucine zwitterion + dioxygen <=> NH4(+) + hydrogen peroxide + (S)-3-methyl-2-oxovalerate | intracellular | 1.4.3.2 | LIN_RS04995 | -
MNXR14818_i: L-Valine:NAD+ oxidoreductase(deaminating) | H(+) + NADH(2-) + NH4(+) + 3-methyl-2-oxobutanoate <=> L-valine zwitterion + H2O + NAD(+) | intracellular | 1.4.1.23, 1.4.1.9 | LIN_RS04995 | -
MNXR15106_i: 2-methylpropanoyl-CoA:enzyme N6-(dihydrolipoyl)lysine S-(2-methylpropanoyl)transferase | dihydrolipoylprotein + isobutyryl-CoA <=> CoA + [Dihydrolipoyllysine-residue (2-methylpropanoyl)transferase] S-(2-methylpropanoyl)dihydrolipoyllysine | intracellular | 2.3.1.168 | LIN_RS07200 | -
MNXR15557_i: 3-methylbutanoyl-CoA:enzyme N6-(dihydrolipoyl)lysine S-(3-methylbutanoyl)transferase | dihydrolipoylprotein + isovaleryl-CoA <=> CoA + [Dihydrolipoyllysine-residue (2-methylpropanoyl)transferase] S-(3-methylbutanoyl)dihydrolipoyllysine | intracellular | 2.3.1.168 | LIN_RS07200 | -

Genes: lpdA, LIN_RS07190, LIN_RS07195, LIN_RS07200, pdhA, LIN_RS05335, LIN_RS05340, LIN_RS07410, LIN_RS07415, LIN_RS04995, iolA, LIN_RS05130